5-methoxycarbonylmethyl-2-thiouridine-tRNA biosynthesis in Agelaius phoeniceus

Class: tRNA modification. Proteins placed by automatic annotation (unreviewed entries).

Other members. Genes: Elp2 (AGEPHO_R01808, A0A7K7JDG9), Elp1 (AGEPHO_R03980, A0A7K7JN38), Elp4 (AGEPHO_R13074, A0A7K7JP55), Urm1 (AGEPHO_R01840, A0A7K7K958)
